Cornified envelope formation - Malassezia vespertilionis
KEGG pathway mves04382
Organism: Malassezia vespertilionis (Eukaryotes > Fungi > Basidiomycetes > Malasseziomycetes)
Genes are placed on KEGG's reference pathway by orthology. The organism may not use every step.
Only part of this genome's gene assignments is listed here.
Class: Organismal Systems > Development and regeneration

[Genes]
- paa1 (80900568): serine/threonine-protein phosphatase 2A regulatory subunit A [K03456]
- PPH1 (80903242): serine/threonine-protein phosphatase 2A catalytic subunit [K04382; EC 3.1.3.16]
- MVES1_003280 (80902791): 3-dehydrosphinganine reductase [K04708; EC 1.1.1.102]
- RTS1 (80901783): serine/threonine-protein phosphatase 2A regulatory subunit B' [K11584]
